Organism: Caldicellulosiruptor saccharolyticus DSM 8903, genome GCF_000016545.1 (Clostridia); 7 of 15 orthologous groups of one pathway present.

- AccB, Biotin carboxyl carrier protein (COG0511): CSAC_RS09515 (WP_011917402.1, 129 aa)
- FabD, Malonyl CoA-acyl carrier protein transacylase (COG0331; EC 2.3.1.39): CSAC_RS08120 (WP_011917132.1, 303 aa)
- FabH, 3-oxoacyl-[acyl-carrier-protein] synthase III (COG0332; EC 2.3.1.41;EC 2.3.1.180): CSAC_RS08115 (WP_011917131.1, 328 aa)
- FabG, 3-oxoacyl-[acyl-carrier-protein] reductase (COG1028; EC 1.1.1.100): CSAC_RS00560 (WP_148203699.1, 261 aa), CSAC_RS01795 (WP_011915952.1, 253 aa), CSAC_RS04385 (WP_011916430.1, 259 aa), CSAC_RS08125 (WP_011917133.1, 248 aa), CSAC_RS13800 (WP_011918204.1, 253 aa)
- FabA, 3-hydroxymyristoyl/3-hydroxydecanoyl-[acyl carrier protein] dehydratase (COG0764; EC 4.2.1.59): CSAC_RS06900 (WP_011916902.1, 140 aa)
- CaiA, Acyl-CoA dehydrogenase (COG1960; EC 1.3.99.-): CSAC_RS09085 (WP_011917316.1, 381 aa)
- AcpP, Acyl carrier protein (COG0236): CSAC_RS08130 (WP_011917134.1, 78 aa)
Not found in this genome: AccA (COG0825), AccC (COG0439), AccD (COG0777), FabI (COG0623), FabB (COG0304), PaaJ (COG0183), FadB (COG1250), CaiD (COG1024)

Pathway or system: Fatty acids biosynthesis.
